Organism: Rattus norvegicus (translated from human by orthology)
Evidence: text mining, prediction, high-throughput screens or automatic expansion of pathway diagrams; not curated as such by hand

Text-mined or predicted regulation:
Transcription factors without a cited paper, each regulates transcription of [this gene product]: A0A8I5ZMQ8, A6HC66, Foxa1 [PAZAR, DoRothEA confidence D]

Target: Ccdc198
Identifier: A0A8I5ZW21